Citrate cycle (TCA cycle) - Paraburkholderia phytofirmans PsJN
KEGG pathway bpy00020
Organism: Paraburkholderia phytofirmans PsJN (Prokaryotes > Bacteria > Betaproteobacteria > Paraburkholderia)
Projected from a reference pathway through KEGG orthologs, so not all of it need apply to this organism.
Class: Metabolism > Carbohydrate metabolism

The citrate cycle (TCA cycle, Krebs cycle) is an important aerobic pathway for the final steps of the oxidation of carbohydrates and fatty acids. The cycle starts with acetyl-CoA, the activated form of acetate, derived from glycolysis and pyruvate oxidation for carbohydrates and from beta oxidation of fatty acids. The two-carbon acetyl group in acetyl-CoA is transferred to the four-carbon compound of oxaloacetate to form the six-carbon compound of citrate. In a series of reactions two carbons in citrate are oxidized to CO2 and the reaction pathway supplies NADH for use in the oxidative phosphorylation and other metabolic processes. The pathway also supplies important precursor metabolites including 2-oxoglutarate. At the end of the cycle the remaining four-carbon part is transformed back to oxaloacetate. According to the genome sequence data, many organisms seem to lack genes for the full cycle, but contain genes for specific segments.

Citrate cycle (TCA cycle, Krebs cycle) (module M00009, complete in this genome)
1) Acetyl-CoA + Oxaloacetate <=> Citrate. Citrate + CoA <=> Acetyl-CoA + H2O + Oxaloacetate (R00351, EC 2.3.3.1, 2.3.3.5). Catalysed by citrate synthase: Bphyt_3184, Bphyt_4213, Bphyt_5525, Bphyt_6851; 2-methylcitrate synthase: Bphyt_6081, Bphyt_6860.
2) Citrate <=> Isocitrate. Citrate <=> cis-Aconitate + H2O (R01325, EC 4.2.1.3). Catalysed by aconitate hydratase 2 / 2-methylisocitrate dehydratase: Bphyt_2047; aconitate hydratase A / 2-methylisocitrate dehydratase: Bphyt_6863. Then: Isocitrate <=> cis-Aconitate + H2O (R01900, EC 4.2.1.3). Catalysed by aconitate hydratase 2 / 2-methylisocitrate dehydratase: Bphyt_2047; aconitate hydratase A / 2-methylisocitrate dehydratase: Bphyt_6863. Alternatively: Citrate <=> Isocitrate (R01324, EC 4.2.1.3). Catalysed by aconitate hydratase 2 / 2-methylisocitrate dehydratase: Bphyt_2047; aconitate hydratase A / 2-methylisocitrate dehydratase: Bphyt_6863.
3) Isocitrate => 2-Oxoglutarate. Isocitrate + NADP+ <=> Oxalosuccinate + NADPH + H+ (R01899, EC 1.1.1.42). Catalysed by isocitrate dehydrogenase: Bphyt_3169, Bphyt_4080. Then: Oxalosuccinate <=> 2-Oxoglutarate + CO2 (R00268, EC 1.1.1.42). Catalysed by isocitrate dehydrogenase: Bphyt_3169, Bphyt_4080. Alternatively: Isocitrate + NADP+ <=> 2-Oxoglutarate + CO2 + NADPH + H+ (R00267, EC 1.1.1.42). Catalysed by isocitrate dehydrogenase: Bphyt_3169, Bphyt_4080.
4) 2-Oxoglutarate + Enzyme N6-(lipoyl)lysine => [Dihydrolipoyllysine-residue succinyltransferase] S-succinyldihydrolipoyllysine. 2-Oxoglutarate + Thiamin diphosphate <=> 3-Carboxy-1-hydroxypropyl-ThPP + CO2 (R00621, EC 1.2.4.2). Catalysed by 2-oxoglutarate dehydrogenase E1 component: Bphyt_1640, Bphyt_2120. Then: 3-Carboxy-1-hydroxypropyl-ThPP + Enzyme N6-(lipoyl)lysine <=> [Dihydrolipoyllysine-residue succinyltransferase] S-succinyldihydrolipoyllysine + Thiamin diphosphate (R03316, EC 1.2.4.2). Catalysed by 2-oxoglutarate dehydrogenase E1 component: Bphyt_1640, Bphyt_2120. Alternatively: 2-Oxoglutarate + Enzyme N6-(lipoyl)lysine <=> [Dihydrolipoyllysine-residue succinyltransferase] S-succinyldihydrolipoyllysine + CO2 (R01700, EC 1.2.4.2). Catalysed by 2-oxoglutarate dehydrogenase E1 component: Bphyt_1640, Bphyt_2120.
5) [Dihydrolipoyllysine-residue succinyltransferase] S-succinyldihydrolipoyllysine <=> Succinyl-CoA + Enzyme N6-(dihydrolipoyl)lysine. Succinyl-CoA + Enzyme N6-(dihydrolipoyl)lysine <=> CoA + [Dihydrolipoyllysine-residue succinyltransferase] S-succinyldihydrolipoyllysine (R02570, EC 2.3.1.61). Catalysed by 2-oxoglutarate dehydrogenase E2 component (dihydrolipoamide succinyltransferase): Bphyt_1641.
6) Enzyme N6-(dihydrolipoyl)lysine <=> Enzyme N6-(lipoyl)lysine. Enzyme N6-(dihydrolipoyl)lysine + NAD+ <=> Enzyme N6-(lipoyl)lysine + NADH + H+ (R07618, EC 1.8.1.4). Catalysed by dihydrolipoyl dehydrogenase: Bphyt_1642, Bphyt_2589.
7) Succinyl-CoA <=> Succinate. ATP + Succinate + CoA <=> ADP + Orthophosphate + Succinyl-CoA (R00405, EC 6.2.1.5). Catalysed by succinyl-CoA synthetase alpha subunit: Bphyt_3291; succinyl-CoA synthetase beta subunit: Bphyt_3292. Alternatively: Succinyl-CoA + Acetate <=> Acetyl-CoA + Succinate (R10343, EC 2.8.3.18). Catalysed by succinyl-CoA:acetate CoA-transferase: Bphyt_4800.
8) Succinate <=> Fumarate. Quinone + Succinate <=> Hydroquinone + Fumarate (R02164, EC 1.3.5.1). Catalysed by succinate dehydrogenase flavoprotein subunit: Bphyt_6854; succinate dehydrogenase iron-sulfur subunit: Bphyt_6853; succinate dehydrogenase cytochrome b subunit: Bphyt_6856; succinate dehydrogenase membrane anchor subunit: Bphyt_6855.
9) Fumarate <=> (S)-Malate. (S)-Malate <=> Fumarate + H2O (R01082, EC 4.2.1.2). Catalysed by fumarate hydratase, class I: Bphyt_1413; fumarate hydratase, class II: Bphyt_2947.
10) (S)-Malate <=> Oxaloacetate. (S)-Malate + NAD+ <=> Oxaloacetate + NADH + H+ (R00342, EC 1.1.1.37). Catalysed by malate dehydrogenase: Bphyt_6858.

Pyruvate oxidation, pyruvate => acetyl-CoA (module M00307, complete in this genome)
1) Pyruvate + Thiamin diphosphate => 2-(alpha-Hydroxyethyl)thiamine diphosphate. Pyruvate + Thiamin diphosphate <=> 2-(alpha-Hydroxyethyl)thiamine diphosphate + CO2 (R00014, EC 1.2.4.1). Catalysed by pyruvate dehydrogenase E1 component: Bphyt_2591, Bphyt_3972.
2) 2-(alpha-Hydroxyethyl)thiamine diphosphate + Enzyme N6-(lipoyl)lysine <=> [Dihydrolipoyllysine-residue acetyltransferase] S-acetyldihydrolipoyllysine + Thiamin diphosphate (R03270, EC 1.2.4.1). Catalysed by pyruvate dehydrogenase E1 component: Bphyt_2591, Bphyt_3972.
3) [Dihydrolipoyllysine-residue acetyltransferase] S-acetyldihydrolipoyllysine <=> Acetyl-CoA + Enzyme N6-(dihydrolipoyl)lysine. Acetyl-CoA + Enzyme N6-(dihydrolipoyl)lysine <=> CoA + [Dihydrolipoyllysine-residue acetyltransferase] S-acetyldihydrolipoyllysine (R02569, EC 2.3.1.12). Catalysed by pyruvate dehydrogenase E2 component (dihydrolipoyllysine-residue acetyltransferase): Bphyt_2590, Bphyt_5918.
- Alternative to steps 1-3: Pyruvate => Acetyl-CoA. Pyruvate + CoA + NAD+ <=> Acetyl-CoA + CO2 + NADH + H+ (R00209, EC 1.2.1.104). Catalysed by pyruvate dehydrogenase E1 component: Bphyt_2591, Bphyt_3972; dihydrolipoyl dehydrogenase: Bphyt_1642, Bphyt_2589; pyruvate dehydrogenase E2 component (dihydrolipoyllysine-residue acetyltransferase): Bphyt_2590, Bphyt_5918.
4) Enzyme N6-(dihydrolipoyl)lysine <=> Enzyme N6-(lipoyl)lysine. Reaction R07618 (Bphyt_1642, Bphyt_2589), as in step 6 of module M00009.

Further reactions
- Oxaloacetate => Phosphoenolpyruvate. GTP + Oxaloacetate <=> GDP + Phosphoenolpyruvate + CO2 (R00431, EC 4.1.1.32). Catalysed by phosphoenolpyruvate carboxykinase (GTP): Bphyt_0304.
- Oxaloacetate => Phosphoenolpyruvate. ITP + Oxaloacetate <=> IDP + Phosphoenolpyruvate + CO2 (R00726, EC 4.1.1.32). Catalysed by phosphoenolpyruvate carboxykinase (GTP): Bphyt_0304.

Compounds on the reference map, across all species
Pyruvate; Acetyl-CoA; 2-Oxoglutarate; Oxaloacetate; Succinate; Thiamin diphosphate; Phosphoenolpyruvate; Succinyl-CoA; Fumarate; (S)-Malate; Citrate; Isocitrate; cis-Aconitate; 2-(alpha-Hydroxyethyl)thiamine diphosphate; Oxalosuccinate; 3-Carboxy-1-hydroxypropyl-ThPP; Enzyme N6-(lipoyl)lysine; Enzyme N6-(dihydrolipoyl)lysine; [Dihydrolipoyllysine-residue succinyltransferase] S-succinyldihydrolipoyllysine; [Dihydrolipoyllysine-residue acetyltransferase] S-acetyldihydrolipoyllysine

Modules complete in this genome
- Citrate cycle, first carbon oxidation, oxaloacetate => 2-oxoglutarate (M00010)
- Citrate cycle, second carbon oxidation, 2-oxoglutarate => oxaloacetate (M00011)
- Gluconeogenesis, oxaloacetate => fructose-6P (M00003)
- Citrate cycle (TCA cycle, Krebs cycle) (M00009)
- Pyruvate oxidation, pyruvate => acetyl-CoA (M00307)
- Methylcitrate cycle (M00982)

Related pathways
- Glycolysis / Gluconeogenesis; Ascorbate and aldarate metabolism; Fatty acid biosynthesis; Fatty acid degradation; Oxidative phosphorylation; Arginine biosynthesis; Alanine, aspartate and glutamate metabolism; Valine, leucine and isoleucine degradation; Tyrosine metabolism; D-Amino acid metabolism; Glyoxylate and dicarboxylate metabolism
